Organism: Gallus gallus

Inferred computationally, by protein orthology, from the curated human pathway; names of forms and residue numbers follow that pathway's proteins.

Steps, following the curated links (steps without a link are placed after those that make their inputs):

(1) Regeneration of active (reduced) Thioredoxin
Equation: NADPH + H+ + 2xHC-TXN => TXN + NADP+
Compartment: cytosol
Enzyme or catalyst: TNXRD1:FAD dimer, thioredoxin-disulfide reductase (NADPH) activity (EC 1.8.1.9)
Where:
  2xHC-TXN: with L-cystine (cross-link) at 32
  TNXRD1:FAD dimer = complex of 2 TXNRD1, 2 FAD(3-)
PMID: 16750198
Leads to: step 2, step 3

(2) PRDX1,2,5 catalyze TXN reduced + H2O2 => TXN oxidized + 2H2O
Equation: TXN + H2O2 => 2xHC-TXN + 2 H2O
Compartment: cytosol
Enzyme or catalyst: PRDX1 dimer, thioredoxin peroxidase activity (EC 1.11.1)
Where:
  PRDX1 dimer = complex of 2 PRDX1
PMID: 10514471, 17519234, 21385867
Follows, from another pathway: SOD1 catalyzes 2H+ + 2O2.- => O2 + H2O2 (cytosol)
Leads to: step 3

(3) PRDX1 overoxidizes
Equation: PRDX1 dimer + 2 H2O2 => HOOS-C52-PRDX1 dimer + H2O
Compartment: cytosol
Enzyme or catalyst: PRDX1 dimer, peroxidase activity (active unit: PRDX1) (EC 1.11.1.7)
Where:
  HOOS-C52-PRDX1 dimer = complex of HOOS-C52-PRDX1, PRDX1
  HOOS-C52-PRDX1: with L-cysteine sulfinic acid at 52
PMID: 12714747, 15105503, 12161445
Leads to: step 4

(4) Sestrins bind overoxidized PRDX1
Equation: SESN1,2,3 + HOOS-C52-PRDX1 dimer => SESN1,2,3:HOOS-C52-PRDX1 dimer
Compartment: cytosol
Where:
  SESN1,2,3 = any of SESN2, SESN1-1, SESN3
  SESN1,2,3:HOOS-C52-PRDX1 dimer = complex of SESN1,2,3, HOOS-C52-PRDX1 dimer
PMID: 25579166, 19822145, 15105503, 19113821, 18344994

(5) Formation of TSC1:TSC2 complex
Equation: TSC2 [cytosol] + TSC1 [plasma membrane] => TSC1:TSC2 [cytosol]
Where:
  TSC1:TSC2 = complex of TSC2, TSC1
PMID: 16636147, 15589136
Leads to: step 6

(6) p-AMPK phosphorylates TSC1:TSC2
Equation: TSC1:TSC2 [cytosol] + ATP [cytosol] => ADP [cytosol] + TSC1:p-S1387-TSC2 [plasma membrane]
Enzyme or catalyst: p-AMPK heterotrimer:AMP [cytosol], AMP-activated protein kinase activity (EC 2.7.11.1)
Where:
  TSC1:p-S1387-TSC2 = complex of TSC1, phospho-TSC2 {O-phospho-L-serine at 1387}
  p-AMPK heterotrimer:AMP = complex of p-AMPK heterotrimer, AMP
  p-AMPK heterotrimer = complex of AMPK beta, AMPK gamma, p-T183-PRKAA1
  AMPK beta = any of PRKAB1, PRKAB2
  AMPK gamma = any of PRKAG1, PRKAG2, PRKAG3
  p-T183-PRKAA1: with O-phospho-L-threonine at 183
PMID: 17386266, 14651849, 17277771
Follows, from another pathway: Phosphorylated AMPK binds AMP
Leads on, in another pathway, to: Rheb in the MTORC1 complex hydrolyses GTP

(7) RHEB in mTORC1:RHEB:GTP hydrolyses GTP
Equation: Active mTORC1 complex [lysosomal membrane] => mTORC1:Ragulator:Rag:GNP:RHEB:GDP [lysosomal membrane] + Pi [cytosol]
Enzyme or catalyst: Active mTORC1 complex [lysosomal membrane], GTPase activity (EC 3.6.5.-)
Positive regulators: TSC1:p-S1387-TSC2 [plasma membrane]
Where:
  Active mTORC1 complex = complex of RHEB:GTP, mTORC1:Ragulator:RagA,B:GTP:RagC,D:GDP:SLC38A9
  RHEB:GTP = complex of Ghost homologue of RHEB, GTP
  mTORC1:Ragulator:RagA,B:GTP:RagC,D:GDP:SLC38A9 = complex of mTORC1, Ragulator:RagA,B:GTP:RagC,D:GDP:SLC38A9
  mTORC1 = complex of RPTOR, MLST8, MTOR
  Ragulator:RagA,B:GTP:RagC,D:GDP:SLC38A9 = complex of SLC38A9, Ragulator:RagA,B:GTP:RagC,D:GDP
  Ragulator:RagA,B:GTP:RagC,D:GDP = complex of Ragulator, RagA,B:GTP:RagC,D:GDP
  Ragulator = complex of LAMTOR5, Ghost homologue of LAMTOR4, LAMTOR2, LAMTOR3, LAMTOR1
  RagA,B:GTP:RagC,D:GDP = complex of RRAGC,RRAGD:GDP, RRAGA, RRAGB:GTP
  RRAGC,RRAGD:GDP = any of RRAGC:GDP, RRAGD:GDP
  RRAGC:GDP = complex of GDP, RRAGC
  RRAGD:GDP = complex of GDP, RRAGD
  RRAGA, RRAGB:GTP = any of RRAGA:GTP, RRAGB:GTP
  RRAGA:GTP = complex of GTP, RRAGA(1-313)
  RRAGB:GTP = complex of GTP, RRAGA(1-374)
  mTORC1:Ragulator:Rag:GNP:RHEB:GDP = complex of mTORC1:Ragulator:RagA,B:GTP:RagC,D:GDP:SLC38A9, RHEB:GDP
  RHEB:GDP = complex of Ghost homologue of RHEB, GDP
PMID: 12820960, 12869586, 12906785

(8) TIGAR converts D-fructose-2,6-bisphosphate to D-fructose 6-phosphate
Equation: D-Fructose 2,6-bisphosphate + H2O => Fru(6)P + Pi
Compartment: cytosol
Enzyme or catalyst: TIGAR, fructose-2,6-bisphosphate 2-phosphatase activity (EC 3.1.3.46)
Where:
  D-Fructose 2,6-bisphosphate = beta-D-fructofuranose 2,6-bisphosphate(4-)
  Fru(6)P = beta-D-fructofuranose 6-phosphate(2-)
PMID: 16839880, 11486029, 24383451, 10329961, 8119488, 11029283, 11034341
Leads to: step 9

(9) GPI dimer isomerizes Fru(6)P to G6P
Equation: Fru(6)P => G6P
Compartment: cytosol
Enzyme or catalyst: GPI dimer, glucose-6-phosphate isomerase activity (active unit: GPI) (EC 5.3.1.9)
Where:
  G6P = alpha-D-glucose 6-phosphate(2-)
  GPI dimer = complex of 2 GPI
PMID: 7989588, 13538944
Follows, from another pathway: FBP tetramers hydrolyze F1,6PP to Fru(6)P
Leads on, in another pathway, to: PGM2L1:Mg2+ phosphorylates G6P to G1,6BP; SLC7A4 exchanges G6P for Pi across the ER membrane

(10) AKT phosphorylates TSC2, inhibiting it
Equation: 2 ATP + TSC2 => 2 ADP + phospho-TSC2 {O-phospho-L-serine at 939, O-phospho-L-threonine at 1462}
Compartment: cytosol
Enzyme or catalyst: p-T308,S473-AKT1, protein serine/threonine kinase activity (active unit: p-T308,S473-AKT1) (EC 2.7.11.-)
Where:
  p-T308,S473-AKT1: with O-phospho-L-threonine at 308, O-phospho-L-serine at 473
PMID: 12172553, 12150915
Leads to: step 11

(11) p-S939,T1462-TSC2 binding to 14-3-3 dimer is negatively regulated by DDIT4
Equation: phospho-TSC2 {O-phospho-L-serine at 939, O-phospho-L-threonine at 1462} + 14-3-3 dimer => p-S939,T1462-TSC2:14-3-3 dimer
Compartment: cytosol
Inhibitors (-): DDIT4:14-3-3 dimer
Where:
  14-3-3 dimer = any of YWHAH dimer, YWHAG dimer, SFN dimer, YWHAQ dimer, YWHAZ dimer, YWHAB dimer, YWHAE dimer
  YWHAH dimer = complex of 2 YWHAH
  YWHAG dimer = complex of 2 YWHAG
  SFN dimer = complex of 2 SFN
  YWHAQ dimer = complex of 2 YWHAQ
  YWHAZ dimer = complex of 2 YWHAZ
  YWHAB dimer = complex of 2 YWHAB
  YWHAE dimer = complex of 2 YWHAE
  p-S939,T1462-TSC2:14-3-3 dimer = complex of phospho-TSC2 {O-phospho-L-serine at 939, O-phospho-L-threonine at 1462}, 14-3-3 dimer
  DDIT4:14-3-3 dimer = complex of 14-3-3 dimer, DDIT4
PMID: 16636147, 12438239

(12) GPX2 catalyzes 2 glutathione, reduced + H2O2 => glutathione, oxidized + 2 H2O
Equation: 2 GSH + H2O2 => 2 H2O + GSSG
Compartment: cytosol
Enzyme or catalyst: GPX2 tetramer, glutathione peroxidase activity (EC 1.11.1.9)
Where:
  GSH = glutathionate(1-)
  GSSG = glutathione disulfide(2-)
  GPX2 tetramer = complex of 4 L-selenocysteine-residue-GPX2
  L-selenocysteine-residue-GPX2: with L-selenocysteine residue at 40
PMID: 8428933
Follows, from another pathway: SOD1 catalyzes 2H+ + 2O2.- => O2 + H2O2 (cytosol)

(13) glutathione disulfide + NADPH + H(+) => 2 glutathione + NADP(+)
Equation: NADPH + H+ + GSSG => 2 GSH + NADP+
Compartment: cytosol
Enzyme or catalyst: GSR-2:FAD dimer, glutathione-disulfide reductase (NADPH) activity (EC 1.8.1.7)
Where:
  GSR-2:FAD dimer = complex of 2 GSR-2, 2 FAD(3-)
PMID: 947404, 14086726
Follows, from another pathway: PGD decarboxylates 6-phospho-D-gluconate; (protein)-disulfide + 2 glutathione => (protein)-dithiol + glutathione disulfide; GSTO dimers reduce DeHA to AscH-
Leads on, in another pathway, to: 2 glutathione, reduced + H2O2 => glutathione, oxidized + 2 H2O

(14) SESN1,2,3 bind AMPK
Equation: p-AMPK heterotrimer:AMP + SESN1,2,3 => SESN1,2,3:p-AMPK heterotrimer:AMP
Compartment: cytosol
Where:
  SESN1,2,3:p-AMPK heterotrimer:AMP = complex of p-AMPK heterotrimer:AMP, SESN1,2,3
PMID: 24366874, 18692468, 22363791

(15) glutamine + H2O => glutamate + NH4+ (GLS)
Equation: H2O + L-Gln => Glu + NH4+
Compartment: mitochondrial matrix
Enzyme or catalyst: GLS dimer, glutaminase activity (EC 3.5.1.2)
Where:
  L-Gln = L-glutamine zwitterion
  Glu = L-glutamate(1-)
  GLS dimer = complex of 2 GLS2
PMID: 10620514, 11015561, 3214421
Follows, from another pathway: Glutamine transport from astrocytes
Leads on, in another pathway, to: L-glutamate + L-glutamate 5-semialdehyde => 2-oxoglutarate + L-ornithine; H2O + L-glutamate + NAD(+) => 2-oxoglutarate + H(+) + NADH + NH4(+); GOT2 transaminates OA and L-Glu; ATP + H(+) + L-glutamate + NADPH => ADP + L-glutamate 5-semialdehyde + NADP(+) + phosphate

(16) Electron transfer from reduced cytochrome c to molecular oxygen
Equation: 4 Homologues of Cytochrome c (reduced) [mitochondrial inner membrane] + 12 H+ [mitochondrial matrix] + O2 [mitochondrial matrix] => 4 Homologues of Cytochrome c (oxidised) [mitochondrial inner membrane] + 2 H2O [mitochondrial matrix] + 8 H+ [mitochondrial intermembrane space]
Enzyme or catalyst: Cytochrome c oxidase [mitochondrial inner membrane], cytochrome-c oxidase activity (active unit: COX catalytic core) (EC 7.1.1.9)
Inhibitors (-): Cytochrome c oxidase:CO [mitochondrial inner membrane]
Where:
  Homologues of Cytochrome c (reduced) = any of Cytochrome c (reduced) homologue A0A8V0ZUL9, Cytochrome c (reduced) (CYC)
  Cytochrome c (reduced) homologue A0A8V0ZUL9: with heme-bis-L-cysteine at 15, heme-bis-L-cysteine at 18
  Cytochrome c (reduced) (CYC): with heme-bis-L-cysteine at 15, heme-bis-L-cysteine at 18
  Homologues of Cytochrome c (oxidised) = any of Cytochrome c (oxidised) homologue A0A8V0ZUL9, Cytochrome c (oxidised) (CYC)
  Cytochrome c (oxidised) homologue A0A8V0ZUL9: with heme-bis-L-cysteine at 15, heme-bis-L-cysteine at 18
  Cytochrome c (oxidised) (CYC): with heme-bis-L-cysteine at 15, heme-bis-L-cysteine at 18
  Cytochrome c oxidase = complex of COX7C, COX7B, NDUFA4:CL, LOC121108888, COX5B:Zn2+, COX6A:PE, COX4I1, COX7A1,2,2L, COX8A,C, COX catalytic core, COX6C(1-75), COX5A
  NDUFA4:CL = complex of NDUFA4, CL
  CL = cardiolipin
  COX5B:Zn2+ = complex of Zn2+, COX5B
  COX6A:PE = complex of COX6A1,2, PE
  COX6A1,2 = any of Homologues of COX6A1, Homologues of COX6A2
  Homologues of COX6A1 = any of A0A3Q3AUQ1(25-109), COX6A1(25-109)
  Homologues of COX6A2 = any of A0A3Q3AUQ1(13-97), COX6A1(13-97)
  PE = phosphatidylethanolamine zwitterion
  COX7A1,2,2L = any of COX7A2, COX7A2L
  COX8A,C = any of A0A1L1RQ94(26-69), A0A1L1RQ94(30-72)
  COX catalytic core = complex of MT-CO1:heme a:heme a3:Cu2+:Mg2+:PE:CL, MT-CO3:PE:CL, MT-CO2:heme a:CuA:Mg2+
  MT-CO1:heme a:heme a3:Cu2+:Mg2+:PE:CL = complex of Cu2+, CL, COI (COX1), heme a3, Mg2+, PE, heme A
  heme a3 = ferriheme a3(1-)
  heme A = ferroheme a(2-)
  MT-CO3:PE:CL = complex of MT-CO3, CL, PE
  MT-CO2:heme a:CuA:Mg2+ = complex of nascent MT-CO2, Mg2+, heme A, CuA
  CuA = complex of Cu2+, Cu1+
  Cu1+ = copper(1+)
  Cytochrome c oxidase:CO = complex of CO, Cytochrome c oxidase
  CO = carbon monoxide
PMID: 21958598, 17298220, 15223, 7979252, 16760263, 36255054, 11340051
Follows, from another pathway: HCCS inserts heme into cytochrome c; Electron transfer from ubiquinol to cytochrome c of complex III
Leads on, in another pathway, to: Electron transfer from ubiquinol to cytochrome c of complex III; AAC1 imports a proton; Enzyme-bound ATP is released

(17) DDIT4 binds 14-3-3 dimer
Equation: 14-3-3 dimer + DDIT4 => DDIT4:14-3-3 dimer
Compartment: cytosol
PMID: 18198340, 24366874

Participating genes (57): A0A1D5PLJ0, A0A1L1RQ94, A0A3Q3AUQ1, A0A8V0ZUL9, AKT1, COX1, COX4I1, COX5A, COX5B, COX6A1, COX6C, COX7A2, COX7A2L, COX7B, COX7C, CYC, DDIT4, GLS2, GPI, GPX2, GSR, LAMTOR1, LAMTOR2, LAMTOR3, LAMTOR5, LOC121108888, MLST8, MT-CO2, MT-CO3, MTOR, NDUFA4, PRDX1, PRKAA1, PRKAB1, PRKAB2, PRKAG1, PRKAG2, PRKAG3, RPTOR, RRAGA, RRAGD, SESN1, SESN2, SESN3, SFN, SLC38A9, TIGAR, TSC1, TSC2, TXN, TXNRD1, YWHAB, YWHAE, YWHAG, YWHAH, YWHAQ, YWHAZ

These steps make up the pathway: TP53 Regulates Metabolic Genes
Reactome R-GGA-5628897

Parent pathway: Transcriptional Regulation by TP53

PMID: 18391940, 9926927, 20378837, 19696408, 19822145, 22682249, 11545734, 22864287, 13298683, 15665293, 17409411, 10716435, 19439913, 18198340, 24366874, 11959846, 12453409, 16839880, 15105503, 12203114, 17486094, 20399660, 18344994, 16728594, 18692468, 15059920, 17540029, 23484829